# CUL5
Organism: Homo sapiens
Evidence: text mining, prediction, high-throughput screens or automatic expansion of pathway diagrams; not curated as such by hand
Identifier: Q93034
Protein name: Cullin-5

Text-mined or predicted regulation:
PRKACB (cAMP-dependent protein kinase catalytic subunit beta) acts on CUL5 [NetworKIN; PMID 17570479]
E2F4 (Transcription factor E2F4) regulates transcription of CUL5 [HTRIdb, PAZAR, DoRothEA confidence D; PMID 17531812]
Transcription factors without a cited paper, each regulates transcription of CUL5: CEBPA, EGR1, ETS1, FOXA1, MITF, STAT1 [PAZAR, DoRothEA confidence D]; CTCF [ENCODE-proximal, HOCOMOCO, JASPAR, PAZAR, DoRothEA confidence C]
Phosphorylation at Ser730 by PRKACB [KEA; PMID 17570479]